Glycolysis in Mariniphaga anaerophila

Class: Carbohydrate degradation. Proteins placed by automatic annotation (unreviewed entries).

Sub-pathway: D-glyceraldehyde 3-phosphate and glycerone phosphate from D-glucose
Step 1 of 4: hexokinase (EC 2.7.1.1). Genes: SAMN05444274_103327 (A0A1M4YEM2)
  D-fructose + ATP = D-fructose 6-phosphate + ADP + H(+) [RHEA:16125]
Step 2 of 4: glucose-6-phosphate isomerase (EC 5.3.1.9). Genes: pgi (SAMN05444274_103333, A0A1M4YFF1)
  alpha-D-glucose 6-phosphate = beta-D-fructose 6-phosphate [RHEA:11816]
Step 3 of 4: diphosphate--fructose-6-phosphate 1-phosphotransferase (EC 2.7.1.90). Genes: pfp (SAMN05444274_102368, A0A1M4W940)
  beta-D-fructose 6-phosphate + diphosphate = beta-D-fructose 1,6-bisphosphate + phosphate + H(+) [RHEA:13613]
Step 3 of 4: 6-phosphofructokinase (EC 2.7.1.11). Genes: pfkA (SAMN05444274_107136, A0A1M5DK66), pfkA (SAMN05444274_1185, A0A1M5G8S2)
  beta-D-fructose 6-phosphate + ATP = beta-D-fructose 1,6-bisphosphate + ADP + H(+) [RHEA:16109]
Step 4 of 4: fructose-bisphosphate aldolase (EC 4.1.2.13). Genes: SAMN05444274_105231 (A0A1M5BNC4)
  beta-D-fructose 1,6-bisphosphate = D-glyceraldehyde 3-phosphate + dihydroxyacetone phosphate [RHEA:14729]

Sub-pathway: D-glyceraldehyde 3-phosphate from glycerone phosphate
Step 1 of 1: triose-phosphate isomerase (EC 5.3.1.1). Genes: tpiA (SAMN05444274_102258, A0A1M4VZZ7)
  D-glyceraldehyde 3-phosphate = dihydroxyacetone phosphate [RHEA:18585]

Sub-pathway: pyruvate from D-glyceraldehyde 3-phosphate
Step 2 of 5: phosphoglycerate kinase (EC 2.7.2.3). Genes: pgk (SAMN05444274_106222, A0A1M5CQS6)
  (2R)-3-phosphoglycerate + ATP = (2R)-3-phospho-glyceroyl phosphate + ADP [RHEA:14801]
Step 3 of 5: phosphoglycerate mutase (2,3-diphosphoglycerate-dependent) (EC 5.4.2.11); phosphoglycerate mutase (2,3-diphosphoglycerate-independent) (EC 5.4.2.12). Genes: gpmA (SAMN05444274_104269, A0A1M5ACU6), gpmI (SAMN05444274_10615, A0A1M5CA64)
  (2R)-2-phosphoglycerate = (2R)-3-phosphoglycerate [RHEA:15901]
Step 4 of 5: phosphopyruvate hydratase (EC 4.2.1.11). Genes: eno (SAMN05444274_102507, A0A1M4WPE2), eno (SAMN05444274_10884, A0A1M5E4X8)
  (2R)-2-phosphoglycerate = phosphoenolpyruvate + H2O [RHEA:10164]
